Glycerol degradation via glycerol kinase pathway in Tumebacillus permanentifrigoris

Class: Polyol metabolism. Proteins placed by automatic annotation (unreviewed entries).

Sub-pathway: sn-glycerol 3-phosphate from glycerol
Step 1 of 1: glycerol kinase (EC 2.7.1.30). Genes: glpK (C7459_105164, A0A316DEL2)
  glycerol + ATP = sn-glycerol 3-phosphate + ADP + H(+) [RHEA:21644]

Sub-pathway: glycerone phosphate from sn-glycerol 3-phosphate (anaerobic route)
Step 1 of 1: glycerol-3-phosphate dehydrogenase (EC 1.1.5.3). Genes: C7459_105160 (A0A316DD19)
  a quinone + sn-glycerol 3-phosphate = dihydroxyacetone phosphate + a quinol [RHEA:18977]
